Organism: Daucus carota
Source: MapMan bin assignment (PLAZA 5.0)

Genes assigned to this bin (4):
DCAR_000775, DCAR_004453, DCAR_007701, DCAR_012013

MapMan bin: Vesicle trafficking > endocytic trafficking > ESCRT-mediated sorting > ESCRT-III complex > component VPS32/SNF7
Identifier: 22.4.1.3.2
Parent bin: Vesicle trafficking > endocytic trafficking > ESCRT-mediated sorting > ESCRT-III complex
